Asparagine biosynthesis in Brachybacterium faecium DSM 4810

Genome GCF_000023405.1 (Actinomycetota); 1 of 2 orthologous groups present.

- AsnB, Asparagine synthetase B (glutamine-hydrolyzing) (COG0367; EC 6.3.5.4): BFAE_RS05155 (WP_012804667.1, 938 aa), BFAE_RS10410 (WP_015776117.1, 526 aa)
  L-aspartate + L-glutamine + ATP + H2O = L-asparagine + L-glutamate + AMP + diphosphate + H(+)
Not found in this genome: AsnA (COG2502)
